One subsystem of Path2Models BMID000000140980, a genome-scale metabolic model of Erwinia carotovora subsp. atroseptica (strain SCRI 1043 / ATCC BAA-672): 25 reactions and 14 genes.
The model assigns no subsystems; reactions are grouped by the KEGG pathway of their KEGG reaction, so a group may be only a fragment of its pathway. Arrows are two-way because the pipeline did not curate directions.

reaction | equation | compartment | EC | gene rule | PMID
butanoyl-CoA:acetyl-CoA C-butanoyltransferase | CoA + 3-oxohexanoyl-CoA <=> acetyl-CoA(4-) + butanoyl-CoA | intracellular | 2.3.1.155, 2.3.1.16, 2.3.1.9 | ECA1282 or ECA0207 or ECA3079 | -
Hexanoyl-CoA:acetyl-CoA C-acyltransferase | CoA + 3-oxooctanoyl-CoA <=> acetyl-CoA(4-) + hexanoyl-CoA | intracellular | 2.3.1.155, 2.3.1.16, 2.3.1.9 | ECA0207 or ECA3079 | -
Octanoyl-CoA:acetyl-CoA C-acyltransferase | CoA + 3-oxodecanoyl-CoA <=> acetyl-CoA(4-) + octanoyl-CoA(4-) | intracellular | 2.3.1.155, 2.3.1.16, 2.3.1.9 | ECA0207 or ECA3079 | -
Decanoyl-CoA:acetyl-CoA C-acyltransferase | CoA + 3-oxolauroyl-CoA <=> acetyl-CoA(4-) + decanoyl-CoA | intracellular | 2.3.1.155, 2.3.1.16, 2.3.1.9 | ECA0207 or ECA3079 | -
Lauroyl-CoA:acetyl-CoA C-acyltransferase | CoA + 3-oxotetradecanoyl-CoA <=> acetyl-CoA(4-) + lauroyl-CoA(4-) | intracellular | 2.3.1.155, 2.3.1.16, 2.3.1.9 | ECA0207 or ECA3079 | -
myristoyl-CoA:acetylCoA C-myristoyltransferase | CoA + 3-oxopalmitoyl-CoA(4-) <=> acetyl-CoA(4-) + myristoyl-CoA(4-) | intracellular | 2.3.1.155, 2.3.1.16, 2.3.1.9 | ECA0207 or ECA3079 | -
trans-Tetradec-2-enoyl-CoA reductase | H(+) + NADPH + trans-tetradec-2-enoyl-CoA <=> myristoyl-CoA(4-) + NADP(+) | intracellular | 1.3.1.38, 1.3.1.8 | ECA3474 | -
hexadecanoyl-CoA:NADP+ trans-2-oxidoreductase | H(+) + (E)-hexadec-2-enoyl-CoA + NADPH <=> NADP(+) + palmitoyl-CoA | intracellular | 1.3.1.38, 1.3.1.8 | ECA3474 | -
trans-Dodec-2-enoyl-CoA reductase | H(+) + NADPH + trans-dodec-2-enoyl-CoA(4-) <=> lauroyl-CoA(4-) + NADP(+) | intracellular | 1.3.1.38, 1.3.1.8 | ECA3474 | -
trans-Dec-2-enoyl-CoA reductase | H(+) + trans-dec-2-enoyl-CoA + NADPH <=> decanoyl-CoA + NADP(+) | intracellular | 1.3.1.38, 1.3.1.8 | ECA3474 | -
trans-Oct-2-enoyl-CoA reductase | H(+) + NADPH + trans-oct-2-enoyl-CoA <=> octanoyl-CoA(4-) + NADP(+) | intracellular | 1.3.1.38, 1.3.1.8 | ECA3474 | -
trans-Hex-2-enoyl-CoA reductase | H(+) + NADPH + trans-hex-2-enoyl-CoA <=> NADP(+) + hexanoyl-CoA | intracellular | 1.3.1.38, 1.3.1.8 | ECA3474 | -
Palmitoyl-CoA hydrolase | H2O + palmitoyl-CoA <=> H(+) + palmitate + CoA | intracellular | 3.1.2.2, 3.1.2.22 | ECA2314 or ECA1162 or ECA1222 or ECA2372 or ECA3830 or MetaCyc_GJNB_1243_MONOMER or MetaCyc_GJNB_1406_MONOMER or MetaCyc_GJNB_2357_MONOMER | -
(S)-hydroxyhexanoyl-CoA:NAD+ oxidoreductase | H(+) + NADH(2-) + 3-oxohexanoyl-CoA <=> (S)-3-hydroxyhexanoyl-CoA + NAD(+) | intracellular | 1.1.1.211, 1.1.1.35 | ECA0208 or ECA3078 | -
(S)-Hydroxyhexanoyl-CoA hydro-lyase | H2O + trans-hex-2-enoyl-CoA <=> (S)-3-hydroxyhexanoyl-CoA | intracellular | 4.2.1.-, 4.2.1.17, 4.2.1.74 | ECA0208 or ECA3078 | -
(S)-hydroxyoctanoyl-CoA:NAD+ oxidoreductase | H(+) + NADH(2-) + 3-oxooctanoyl-CoA <=> (S)-3-hydroxyoctanoyl-CoA + NAD(+) | intracellular | 1.1.1.211, 1.1.1.35 | ECA0208 or ECA3078 | -
(S)-Hydroxyoctanoyl-CoA hydro-lyase | H2O + trans-oct-2-enoyl-CoA <=> (S)-3-hydroxyoctanoyl-CoA | intracellular | 4.2.1.17, 4.2.1.74 | ECA0208 or ECA3078 | -
(S)-hydroxydecanoyl-CoA:NAD+ oxidoreductase | H(+) + NADH(2-) + 3-oxodecanoyl-CoA <=> (S)-3-hydroxydecanoyl-CoA + NAD(+) | intracellular | 1.1.1.211, 1.1.1.35 | ECA0208 or ECA3078 | -
(S)-Hydroxydecanoyl-CoA hydro-lyase | H2O + trans-dec-2-enoyl-CoA <=> (S)-3-hydroxydecanoyl-CoA | intracellular | 4.2.1.17, 4.2.1.74 | ECA0208 or ECA3078 | -
(S)-3-hydroxydodecanoyl-CoA:NAD+ oxidoreductase | H(+) + NADH(2-) + 3-oxolauroyl-CoA <=> (S)-3-hydroxylauroyl-CoA + NAD(+) | intracellular | 1.1.1.211, 1.1.1.35 | ECA0208 or ECA3078 | -
(S)-3-Hydroxydodecanoyl-CoA hydro-lyase | H2O + trans-dodec-2-enoyl-CoA(4-) <=> (S)-3-hydroxylauroyl-CoA | intracellular | 4.2.1.17, 4.2.1.74 | ECA0208 or ECA3078 | -
(S)-3-Hydroxytetradecanoyl-CoA:NAD+ oxidoreductase | H(+) + NADH(2-) + 3-oxotetradecanoyl-CoA <=> (S)-3-hydroxytetradecanoyl-CoA + NAD(+) | intracellular | 1.1.1.211, 1.1.1.35 | ECA0208 or ECA3078 | -
(S)-3-Hydroxytetradecanoyl-CoA hydro-lyase | H2O + trans-tetradec-2-enoyl-CoA <=> (S)-3-hydroxytetradecanoyl-CoA | intracellular | 4.2.1.17, 4.2.1.74 | ECA0208 or ECA3078 | -
(S)-3-Hydroxyhexadecanoyl-CoA:NAD+ oxidoreductase | H(+) + NADH(2-) + 3-oxopalmitoyl-CoA(4-) <=> NAD(+) + (S)-3-hydroxypalmitoyl-CoA | intracellular | 1.1.1.211, 1.1.1.35 | ECA0208 or ECA3078 | -
(S)-3-Hydroxyhexadecanoyl-CoA hydro-lyase | H2O + (E)-hexadec-2-enoyl-CoA <=> (S)-3-hydroxypalmitoyl-CoA | intracellular | 4.2.1.17, 4.2.1.74 | ECA0208 or ECA3078 | -

Subsystem: Fatty acid elongation